Biotin biosynthesis in Sulfurisoma sediminicola

Class: Cofactor biosynthesis. Proteins placed by automatic annotation (unreviewed entries).

Sub-pathway: 7,8-diaminononanoate from 8-amino-7-oxononanoate (SAM route)
Step 1 of 1: adenosylmethionine--8-amino-7-oxononanoate transaminase (EC 2.6.1.62). Genes: bioA (DFR35_1141, A0A497XKQ8)
  (8S)-8-amino-7-oxononanoate + S-adenosyl-L-methionine = S-adenosyl-4-methylsulfanyl-2-oxobutanoate + (7R,8S)-7,8-diammoniononanoate [RHEA:16861]

Sub-pathway: biotin from 7,8-diaminononanoate
Step 1 of 2: dethiobiotin synthase (EC 6.3.3.3). Genes: bioD (DFR35_1142, A0A497XL03)
  (7R,8S)-7,8-diammoniononanoate + CO2 + ATP = (4R,5S)-dethiobiotin + ADP + phosphate + 3 H(+) [RHEA:15805]
Step 2 of 2: biotin synthase (EC 2.8.1.6). Genes: bioB (DFR35_0347, A0A497XK80)
  (4R,5S)-dethiobiotin + (sulfur carrier)-SH + 2 reduced [2Fe-2S]-[ferredoxin] + 2 S-adenosyl-L-methionine = (sulfur carrier)-H + biotin + 2 5'-deoxyadenosine + 2 L-methionine + 2 oxidized [2Fe-2S]-[ferredoxin] [RHEA:22060]
